Translation factors in Arcobacter nitrofigilis DSM 7299

Genome GCF_000092245.1 (Campylobacterota); 12 of 21 orthologous groups present.

- SUI1, Translation initiation factor 1 (eIF-1/SUI1) (COG0023): ARNIT_RS01570 (WP_013134126.1, 109 aa)
- TufA, Translation elongation factor EF-Tu, a GTPase (COG0050): ARNIT_RS13125 (WP_013136418.1, 402 aa)
- Pth, Peptidyl-tRNA hydrolase (COG0193; EC 3.1.1.29): ARNIT_RS04580 (WP_013134721.1, 183 aa)
- PrfA, Protein chain release factor RF1 (COG0216): ARNIT_RS01480 (WP_013134108.1, 355 aa)
- Efp, Translation elongation factor P (EF-P)/translation initiation factor 5A (eIF-5A) (COG0231): ARNIT_RS02440 (WP_013134296.1, 187 aa)
- Tsf, Translation elongation factor EF-Ts (COG0264): ARNIT_RS03925 (WP_013134589.1, 348 aa)
- InfC, Translation initiation factor IF-3 (COG0290): ARNIT_RS01520 (WP_041660243.1, 164 aa)
- InfA, Translation initiation factor IF-1 (COG0361): ARNIT_RS05625 (WP_013134930.1, 73 aa)
- FusA, Translation elongation factor EF-G, a GTPase (COG0480): ARNIT_RS12930 (WP_013136380.1, 702 aa)
- InfB, Translation initiation factor IF-2, a GTPase (COG0532): ARNIT_RS02410 (WP_013134290.1, 888 aa)
- PrfB, Protein chain release factor PrfB (COG1186): ARNIT_RS02345 (WP_013134277.1, 364 aa)
- SelB, Selenocysteine-specific translation elongation factor SelB (COG3276): ARNIT_RS04955 (WP_013134797.1, 609 aa)
Not found in this genome: SUI2 (COG1093), GCD2 (COG1184), eRF1 (COG1503), GCD7 (COG1601), TIF6 (COG1976), EFB1 (COG2092), PrfC (COG4108), TEF1 (COG5256), GCD11 (COG5257)
